Protoporphyrin-IX biosynthesis in Roseivivax halodurans JCM 10272

Class: Porphyrin-containing compound metabolism. Proteins placed by automatic annotation (unreviewed entries).

Sub-pathway: 5-aminolevulinate from glycine
Step 1 of 1: 5-aminolevulinate synthase (EC 2.3.1.37). Genes: OCH239_19500 (X7EFY8), OCH239_01425 (X7EKW2)
  succinyl-CoA + glycine + H(+) = 5-aminolevulinate + CO2 + CoA [RHEA:12921]

Sub-pathway: coproporphyrinogen-III from 5-aminolevulinate
Step 1 of 4: porphobilinogen synthase (EC 4.2.1.24). Genes: OCH239_04400 (X7EEK7)
  2 5-aminolevulinate = porphobilinogen + 2 H2O + H(+) [RHEA:24064]
Step 2 of 4: hydroxymethylbilane synthase (EC 2.5.1.61). Genes: hemC (OCH239_16820, X7EHU4)
  4 porphobilinogen + H2O = hydroxymethylbilane + 4 NH4(+) [RHEA:13185]
Step 4 of 4: uroporphyrinogen decarboxylase (EC 4.1.1.37). Genes: hemE (OCH239_16825, X7EK13)
  uroporphyrinogen III + 4 H(+) = coproporphyrinogen III + 4 CO2 [RHEA:19865]

Sub-pathway: protoporphyrinogen-IX from coproporphyrinogen-III (AdoMet route)
Step 1 of 1: coproporphyrinogen dehydrogenase (EC 1.3.98.3). Genes: OCH239_11605 (X7EL02)
  coproporphyrinogen III + 2 S-adenosyl-L-methionine = protoporphyrinogen IX + 2 5'-deoxyadenosine + 2 L-methionine + 2 CO2 [RHEA:15425]

Sub-pathway: protoporphyrin-IX from protoporphyrinogen-IX
Step 1 of 1. Genes: OCH239_11615 (X7EIX4)
  protoporphyrinogen IX + 3 A = protoporphyrin IX + 3 AH2 [RHEA:62000]
